Aromatic amino acid biosynthesis in Abyssibius alkaniclasticus 960558

Genome GCF_020447305.1 (Alphaproteobacteria); 17 of 23 orthologous groups present.

- AroG2, 3-deoxy-D-arabino-heptulosonate 7-phosphate (DAHP) synthase (COG3200; EC 2.5.1.54): LGT41_RS13555 (WP_274127441.1, 457 aa)
  D-erythrose 4-phosphate + phosphoenolpyruvate + H2O = 7-phospho-2-dehydro-3-deoxy-D-arabino-heptonate + phosphate
- AroB, 3-dehydroquinate synthetase (COG0337; EC 4.2.3.4): LGT41_RS11625 (WP_274127049.1, 372 aa)
  7-phospho-2-dehydro-3-deoxy-D-arabino-heptonate = 3-dehydroquinate + phosphate
- AroQ, 3-dehydroquinate dehydratase (COG0757; EC 4.2.1.10): LGT41_RS04375 (WP_274128856.1, 145 aa)
  3-dehydroquinate = 3-dehydroshikimate + H2O
- AroE, Shikimate 5-dehydrogenase (COG0169; EC 1.1.1.25): LGT41_RS04080 (WP_274128769.1, 281 aa)
  shikimate + NADP(+) = 3-dehydroshikimate + NADPH + H(+)
- AroK, Shikimate kinase (COG0703; EC 2.7.1.71): LGT41_RS11620 (WP_274127048.1, 189 aa)
  shikimate + ATP = 3-phosphoshikimate + ADP + H(+)
- AroA, 5-enolpyruvylshikimate-3-phosphate synthase (COG0128; EC 2.5.1.19): LGT41_RS06675 (WP_274129342.1, 449 aa)
  3-phosphoshikimate + phosphoenolpyruvate = 5-O-(1-carboxyvinyl)-3-phosphoshikimate + phosphate
- AroC, Chorismate synthase (COG0082; EC 4.2.3.5): LGT41_RS00255 (WP_274127983.1, 366 aa)
  5-O-(1-carboxyvinyl)-3-phosphoshikimate = chorismate + phosphate
- PheA, Chorismate mutase (COG1605; EC 5.4.99.5): LGT41_RS01260 (WP_274128187.1, 99 aa), LGT41_RS06270 (WP_274129676.1, 101 aa)
  chorismate = prephenate
- PheA2, Prephenate dehydratase (COG0077; EC 4.2.1.51): LGT41_RS09615 (WP_274126661.1, 278 aa)
  prephenate + H(+) = 3-phenylpyruvate + CO2 + H2O
- TyrA, Prephenate dehydrogenase (COG0287; EC 1.3.1.12): LGT41_RS01740 (WP_274128285.1, 303 aa)
  prephenate + NAD(+) = 3-(4-hydroxyphenyl)pyruvate + CO2 + NADH
- TrpE, Anthranilate/para-aminobenzoate synthases component I (COG0147): LGT41_RS12965 (WP_274127316.1, 503 aa)
- PabA, Anthranilate/para-aminobenzoate synthase component II (glutamine amidotransferase) (COG0512): LGT41_RS12975 (WP_274127318.1, 193 aa)
- TrpD, Anthranilate phosphoribosyltransferase glycosyltransferase domain (COG0547; EC 2.4.2.18): LGT41_RS12980 (WP_274127319.1, 338 aa)
  N-(5-phospho-beta-D-ribosyl)anthranilate + diphosphate = 5-phospho-alpha-D-ribose 1-diphosphate + anthranilate
- TrpF, Phosphoribosylanthranilate isomerase (COG0135; EC 5.3.1.24): LGT41_RS06700 (WP_274129346.1, 210 aa)
  N-(5-phospho-beta-D-ribosyl)anthranilate = 1-(2-carboxyphenylamino)-1-deoxy-D-ribulose 5-phosphate
- TrpC, Indole-3-glycerol phosphate synthase (COG0134; EC 4.1.1.48): LGT41_RS12985 (WP_274127320.1, 270 aa)
  1-(2-carboxyphenylamino)-1-deoxy-D-ribulose 5-phosphate + H(+) = (1S,2R)-1-C-(indol-3-yl)glycerol 3-phosphate + CO2 + H2O
- TrpA, Tryptophan synthase alpha chain (COG0159; EC 4.2.1.20): LGT41_RS06780 (WP_274129362.1, 263 aa)
  (1S,2R)-1-C-(indol-3-yl)glycerol 3-phosphate + L-serine = D-glyceraldehyde 3-phosphate + L-tryptophan + H2O
- TrpB, Tryptophan synthase beta chain (COG0133; EC 4.2.1.20): LGT41_RS06710 (WP_274129348.1, 406 aa)
  (1S,2R)-1-C-(indol-3-yl)glycerol 3-phosphate + L-serine = D-glyceraldehyde 3-phosphate + L-tryptophan + H2O
Not found in this genome: AroGA (COG2876), AroG1 (COG0722), AroD (COG0710), AroK2 (COG1685), AroH (COG4401), TrpB2 (COG1350)
